N(7)-methylguanine-tRNA biosynthesis in Flavobacterium nackdongense

Class: tRNA modification. Proteins placed by automatic annotation (unreviewed entries).

Member: tRNA (guanine(46)-N(7))-methyltransferase (EC 2.1.1.33). Genes: trmB (E1750_09500, A0A4P6Y8D7)
  guanosine(46) in tRNA + S-adenosyl-L-methionine = N(7)-methylguanosine(46) in tRNA + S-adenosyl-L-homocysteine [RHEA:42708]
